MapMan bin: Cellular respiration > oxidative phosphorylation > NADH dehydrogenase complex > proton translocation (module P) > ND5/NQO12 component
Species: Arabidopsis thaliana
Database: MapMan bin assignment (Mercator4 X4, Ensembl Plants 39)
Identifier: 2.4.1.3.6
Parent bin: Cellular respiration > oxidative phosphorylation > NADH dehydrogenase complex > proton translocation (module P)

Genes assigned to this bin (1):
- YP_009243661
